Pathway: Polyketide sugar unit biosynthesis - Francisella marina
KEGG pathway fmi00523
Organism: Francisella marina (Prokaryotes > Bacteria > other Gammaproteobacteria > Francisella)
Derived from the reference map by orthology, which does not show that the pathway is active here.
Class: Metabolism > Metabolism of terpenoids and polyketides

dTDP-L-Rha biosynthesis, Glc-1P => dTDP-L-Rha (module M00793, complete in this genome)
1) D-Glucose 1-phosphate => dTDP-glucose. dTTP + D-Glucose 1-phosphate <=> Diphosphate + dTDP-glucose (R02328, EC 2.7.7.24). Catalysed by glucose-1-phosphate thymidylyltransferase: rfbA (F0R74_06060).
2) dTDP-glucose => dTDP-4-oxo-6-deoxy-D-glucose. dTDP-glucose <=> dTDP-4-oxo-6-deoxy-D-glucose + H2O (R06513, EC 4.2.1.46). Catalysed by dTDP-glucose 4,6-dehydratase: rfbB (F0R74_06045).
3) dTDP-4-oxo-6-deoxy-D-glucose <=> dTDP-4-dehydro-beta-L-rhamnose (R06514, EC 5.1.3.13). Catalysed by dTDP-4-dehydrorhamnose 3,5-epimerase: rfbC (F0R74_06055), F0R74_08675.
4) dTDP-4-dehydro-beta-L-rhamnose => dTDP-L-rhamnose. dTDP-L-rhamnose + NADP+ <=> dTDP-4-dehydro-beta-L-rhamnose + NADPH + H+ (R02777, EC 1.1.1.133). Catalysed by dTDP-4-dehydrorhamnose reductase: rfbD (F0R74_06050).

Modules complete in this genome
- dTDP-L-Rha biosynthesis, Glc-1P => dTDP-L-Rha (M00793)
